Organism: Bacillus solimangrovi. Proteins placed by automatic annotation (unreviewed entries).

Member: UDP-glucose 4-epimerase (EC 5.1.3.2). Genes: BFG57_02450 (A0A1E5LDJ4)
  UDP-alpha-D-glucose = UDP-alpha-D-galactose [RHEA:22168]

Pathway: galactose metabolism (carbohydrate metabolism) in Bacillus solimangrovi.
